Siroheme biosynthesis in Roseovarius nubinhibens ISM

Class: Porphyrin-containing compound metabolism. Proteins placed by automatic annotation (unreviewed entries).

Sub-pathway: sirohydrochlorin from precorrin-2
Step 1 of 1: precorrin-2 dehydrogenase (EC 1.3.1.76). Genes: ISM_15725 (A3SPD9)
  precorrin-2 + NAD(+) = sirohydrochlorin + NADH + 2 H(+) [RHEA:15613]

Not placed at a step:
Other members. Genes: ISM_12660 (A3SMM6)
